Organism: Gavia stellata. Proteins placed by automatic annotation (unreviewed entries).

Sub-pathway: GMP from XMP (L-Gln route)
Step 1 of 1: GMP synthase (glutamine-hydrolyzing) (EC 6.3.5.2). Genes: N328_12222 (A0A093FU40)
  XMP + L-glutamine + ATP + H2O = GMP + L-glutamate + AMP + diphosphate + 2 H(+) [RHEA:11680]

Pathway: GMP biosynthesis (purine metabolism) in Gavia stellata.
